Chromatin organisation > post-translational histone modification > histone methylation > lysine methylation > class-I histone methyltransferase activities > PRC2 histone methylation complex > associated protein factors > PRC2-VRN-interacting factor (VIN3/VEL)
Oryza sativa Japonica Group, MapMan bin assignment (MapMan store resource 541)

Identifier: 12.3.1.1.2.1.2.2
Parent bin: Chromatin organisation > post-translational histone modification > histone methylation > lysine methylation > class-I histone methyltransferase activities > PRC2 histone methylation complex > associated protein factors

Genes assigned to this bin (4):
- LOC4328327 (VIN3-like protein 2)
- LOC4337793 (VIN3-like protein 1)
- LOC4344961 (VIN3-like protein 2)
- LOC4352406 (VIN3-like protein 1)
